Organism: Rattus norvegicus (translated from human by orthology)
Evidence: text mining, prediction, high-throughput screens or automatic expansion of pathway diagrams; not curated as such by hand

Text-mined or predicted regulation:
1. A6HC66 regulates transcription of [this gene product] [HTRIdb, PAZAR, DoRothEA confidence D; PMID 19828020]
2. Transcription factors without a cited paper, each regulates transcription of [this gene product]: A0A8I5ZMQ8, E2f4, Egr1, Esr1, Fos, Foxa1, Gata2, Gata3, Mitf, Tfap2c [PAZAR, DoRothEA confidence D]

Target: A0A8I6AVR1
Identifier: A0A8I6AVR1